A KEGG organism pathway
Organism: Allochromatium vinosum (Prokaryotes > Bacteria > other Gammaproteobacteria > Allochromatium)
Projected from a reference pathway through KEGG orthologs, so not all of it need apply to this organism.

Reactions
- Nitrogen => Ammonia. 16 ATP + Nitrogen + 8 Reduced ferredoxin + 8 H+ + 16 H2O <=> 16 Orthophosphate + 16 ADP + 8 Oxidized ferredoxin + 2 Ammonia + Hydrogen (R05185, EC 1.18.6.1). Catalysed by nitrogenase molybdenum-iron protein alpha chain: Alvin_1880; nitrogenase iron protein NifH: Alvin_1881; nitrogenase molybdenum-iron protein beta chain: Alvin_1879.
- Ammonia => L-Glutamine. ATP + L-Glutamate + Ammonia <=> ADP + Orthophosphate + L-Glutamine (R00253, EC 6.3.1.2). Catalysed by glutamine synthetase: Alvin_3000.
- L-Glutamate <=> Ammonia. L-Glutamate + NADP+ + H2O <=> 2-Oxoglutarate + Ammonia + NADPH + H+ (R00248, EC 1.4.1.13). Catalysed by glutamate synthase (NADPH) large chain: Alvin_0033; glutamate synthase (NADPH) small chain: Alvin_0032.
- L-Glutamine => L-Glutamate. 2 L-Glutamate + NADP+ <=> L-Glutamine + 2-Oxoglutarate + NADPH + H+ (R00114, EC 1.4.1.13). Catalysed by glutamate synthase (NADPH) large chain: Alvin_0033; glutamate synthase (NADPH) small chain: Alvin_0032.
- CO2 => HCO3-. HCO3- + H+ <=> CO2 + H2O (R10092, EC 4.2.1.1). Catalysed by carbonic anhydrase: Alvin_0243; carbonic anhydrase: Alvin_2019; carbonic anhydrase: Alvin_2747.
- Hydroxylamine => Ammonia. Ammonia + NAD+ + H2O <=> Hydroxylamine + NADH + H+ (R00143, EC 1.7.99.1). Catalysed by hydroxylamine reductase: Alvin_2769.

Other genes on the map
- Alvin_0931: nitric-oxide reductase subunit

The pathway described above: Nitrogen metabolism - Allochromatium vinosum
KEGG pathway alv00910
Class: Metabolism > Energy metabolism

Modules complete in this genome
- Nitrogen fixation, nitrogen => ammonia (M00175)
